Organism: Utricularia gibba
Source: MapMan bin assignment (PLAZA 5.0)

Genes assigned to this bin (1):
- unitig_22.g6895

MapMan bin: RNA biosynthesis > organelle machinery > RNA polymerase activities > plastid-encoded RNA polymerase (PEP) complex > essential co-factor components > component FLN2
Identifier: 15.6.1.2.2.12
Parent bin: RNA biosynthesis > organelle machinery > RNA polymerase activities > plastid-encoded RNA polymerase (PEP) complex > essential co-factor components
